Transferases: transferring aldehyde or ketonic groups (EC 2.2) in the metabolic network bigg_iSB619 of Staphylococcus aureus (strain N315)

- Transketolase (TKT1): alpha-D-ribofuranose 5-phosphate + D-xylulose 5-phosphate <=> glyceraldehyde 3-phosphate + D-sedoheptulose 7-phosphate [cytoplasm]. Genes: SA1177. EC 2.2.1.1
- Acetolactate synthase (ACLS): H(+) + 2 pyruvate => (2S)-2-acetolactate + CO2 [cytoplasm]. Genes: (SA1860 and ilvB) or (SA1860 and alsS). EC 2.2.1.6
- 2-aceto-2-hydroxybutanoate synthase (ACHBS): 2-oxobutanoate + H(+) + pyruvate => CO2 + (S)-2-ethyl-2-hydroxy-3-oxobutanoate [cytoplasm]. Genes: (SA1860 and ilvB) or (SA1860 and alsS). EC 2.2.1.6
- Transketolase (TKT2): beta-D-fructose 6-phosphate + glyceraldehyde 3-phosphate <=> D-xylulose 5-phosphate + 2 H(+) + D-erythrose 4-phosphate [cytoplasm]. Genes: SA1177. EC 2.2.1.1
- Transaldolase (TALA): beta-D-fructose 6-phosphate + 2 H(+) + D-erythrose 4-phosphate <=> glyceraldehyde 3-phosphate + D-sedoheptulose 7-phosphate [cytoplasm]. Genes: SA1599. EC 2.2.1.2
